# Glutathione metabolism - Babylonia areolata (ivory shell)
KEGG pathway barl00480
Organism: Babylonia areolata (ivory shell) (Eukaryotes > Animals > other Protostomes > Mollusks)
Derived from the reference map by orthology, which does not show that the pathway is active here.
Only part of this genome's gene assignments is listed here.
Class: Metabolism > Metabolism of other amino acids

Reactions:
* L-Glutamate => gamma-L-Glutamyl-L-cysteine. ATP + L-Glutamate + L-Cysteine <=> ADP + Orthophosphate + gamma-L-Glutamyl-L-cysteine (R00894, EC 6.3.2.2). Catalysed by glutamate---cysteine ligase catalytic subunit: 143291164; glutamate---cysteine ligase regulatory subunit: 143275720.
* gamma-L-Glutamyl-L-cysteine => L-Cysteine + 5-Oxoproline. gamma-L-Glutamyl-L-cysteine <=> 5-Oxoproline + L-Cysteine (R02743, EC 4.3.2.9). Catalysed by gamma-glutamylcyclotransferase: 143301197.
* 5-Oxoproline => L-Glutamate. ATP + 5-Oxoproline + 2 H2O <=> ADP + Orthophosphate + L-Glutamate (R00251, EC 3.5.2.9). Catalysed by 5-oxoprolinase (ATP-hydrolysing): 143300419.
* NADPH + Glutathione disulfide => NADP+ + Glutathione. 2 Glutathione + NADP+ <=> Glutathione disulfide + NADPH + H+ (R00115, EC 1.8.1.7). Catalysed by glutathione reductase (NADPH): 143289004.
* Glutathione => Glutathione disulfide. Hydrogen peroxide + 2 Glutathione <=> Glutathione disulfide + 2 H2O (R00274, EC 1.11.1.9). Catalysed by glutathione peroxidase: 143280012.
* Glutathione => Cys-Gly + L-Glutamate. Glutathione + H2O <=> Cys-Gly + L-Glutamate (R00494, EC 3.4.19.13). Catalysed by gamma-glutamyltranspeptidase / glutathione hydrolase: 143289794.
* Cys-Gly => Glycine + L-Cysteine. Cys-Gly + H2O <=> L-Cysteine + Glycine (R00899, EC 3.4.11.1, 3.4.11.2). Catalysed by leucyl aminopeptidase: 143276892; aminopeptidase N: 143277785.
* Glutathione <=> Glutathione disulfide. Dehydroascorbate + 2 Glutathione <=> Glutathione disulfide + Ascorbate (R01108, EC 1.8.5.1). Catalysed by glutathione dehydrogenase/transferase: 143284993.
* Glutathione + L-Amino acid => (5-L-Glutamyl)-L-amino acid + Cys-Gly. Glutathione + L-Amino acid <=> Cys-Gly + (5-L-Glutamyl)-L-amino acid (R01262, EC 2.3.2.2). Catalysed by gamma-glutamyltranspeptidase / glutathione hydrolase: 143289794.
* (5-L-Glutamyl)-L-amino acid <=> 5-Oxoproline + L-Amino acid (R03749, EC 4.3.2.9). Catalysed by gamma-glutamylcyclotransferase: 143301197.
* Glutathione => Glutathione disulfide. Insulin + 2 Glutathione <=> Reduced insulin + Glutathione disulfide (R02824, EC 1.8.4.2). Catalysed by protein-disulfide reductase (glutathione): 143295524.
* RX + Glutathione => R-S-Glutathione. RX + Glutathione <=> Halide + R-S-Glutathione (R03522, EC 2.5.1.18). Catalysed by glutathione S-transferase kappa 1: 143301886; glutathione dehydrogenase/transferase: 143284993; glutathione S-transferase P: 143282900; glutathione transferase: 143279369.
* R-S-Glutathione => R-S-Cysteinylglycine + L-Glutamate. R-S-Glutathione + H2O <=> R-S-Cysteinylglycine + L-Glutamate (R03916, EC 2.3.2.2). Catalysed by gamma-glutamyltranspeptidase / glutathione hydrolase: 143289794.
* R-S-Cysteinylglycine => S-Substituted L-cysteine + Glycine. R-S-Cysteinylglycine + H2O <=> S-Substituted L-cysteine + Glycine (R04951, EC 3.4.11.1, 3.4.11.2). Catalysed by leucyl aminopeptidase: 143276892; aminopeptidase N: 143277785.
* Glutathione => Glutathione disulfide. Protein dithiol + Glutathione disulfide <=> Protein disulfide + 2 Glutathione (R03915, EC 1.8.4.2). Catalysed by protein-disulfide reductase (glutathione): 143295524.
* Glutathione <=> Cys-Gly + 5-Oxoproline (R11861, EC 4.3.2.7). Catalysed by glutathione-specific gamma-glutamylcyclotransferase: 143281583.
* Glutathione => Glutathione disulfide. 2 Glutathione + ROOH <=> Glutathione disulfide + H2O + ROH (R12578, EC 1.11.1.27). Catalysed by peroxiredoxin 6: 143290012.
* Spermidine => Spermine. S-Adenosylmethioninamine + Spermidine <=> 5'-Methylthioadenosine + Spermine (R02869, EC 2.5.1.22). Catalysed by spermine synthase: 143277950.
* NADP+ => NADPH. 6-Phospho-D-gluconate + NADP+ <=> D-Ribulose 5-phosphate + CO2 + NADPH + H+ (R01528, EC 1.1.1.44). Catalysed by 6-phosphogluconate dehydrogenase: 143287742.
* L-Ornithine => Putrescine. L-Ornithine <=> Putrescine + CO2 (R00670, EC 4.1.1.17). Catalysed by ornithine decarboxylase: 143279735.
